Thiamine diphosphate biosynthesis in Mycolicibacterium hodleri

Class: Cofactor biosynthesis. Proteins placed by automatic annotation (unreviewed entries).

Sub-pathway: 4-amino-2-methyl-5-diphosphomethylpyrimidine from 5-amino-1-(5-phospho-D-ribosyl)imidazole
Step 2 of 3: hydroxymethylpyrimidine kinase (EC 2.7.1.49); phosphooxymethylpyrimidine kinase (EC 2.7.4.7). Genes: thiD (EAH80_25705, A0A502DWK1), thiD (D8S82_06920, A0A544W5J8), thiD (D8S82_04090, A0A544W6C9)
  4-amino-5-hydroxymethyl-2-methylpyrimidine + ATP = 4-amino-2-methyl-5-(phosphooxymethyl)pyrimidine + ADP + H(+) [RHEA:23096]
  4-amino-2-methyl-5-(phosphooxymethyl)pyrimidine + ATP = 4-amino-2-methyl-5-(diphosphooxymethyl)pyrimidine + ADP [RHEA:19893]

Sub-pathway: thiamine phosphate from 4-amino-2-methyl-5-diphosphomethylpyrimidine and 4-methyl-5-(2-phosphoethyl)-thiazole
Step 1 of 1: thiamine phosphate synthase (EC 2.5.1.3). Genes: thiE (EAH80_25620, A0A502DXN2), thiE (D8S82_03850, A0A544W689)
  2-[(2R,5Z)-2-carboxy-4-methylthiazol-5(2H)-ylidene]ethyl phosphate + 4-amino-2-methyl-5-(diphosphooxymethyl)pyrimidine + 2 H(+) = thiamine phosphate + CO2 + diphosphate [RHEA:47844]
  4-methyl-5-(2-phosphooxyethyl)-thiazole + 4-amino-2-methyl-5-(diphosphooxymethyl)pyrimidine + H(+) = thiamine phosphate + diphosphate [RHEA:22328]
  2-(2-carboxy-4-methylthiazol-5-yl)ethyl phosphate + 4-amino-2-methyl-5-(diphosphooxymethyl)pyrimidine + 2 H(+) = thiamine phosphate + CO2 + diphosphate [RHEA:47848]

Sub-pathway: thiamine diphosphate from thiamine phosphate
Step 1 of 1: thiamine-phosphate kinase (EC 2.7.4.16). Genes: thiL (EAH80_02770, A0A502EGN0), thiL (D8S82_21220, A0A544VX85)
  thiamine phosphate + ATP = thiamine diphosphate + ADP [RHEA:15913]

Not placed at a step:
Member: glycine oxidase (EC 1.4.3.19). Genes: thiO (EAH80_25625, A0A502DWL0), thiO (D8S82_03855, A0A544W6A2)
  glycine + O2 + H2O = glyoxylate + H2O2 + NH4(+) [RHEA:11532]
Member: phosphomethylpyrimidine synthase (EC 4.1.99.17). Genes: thiC (D8S82_04095, A0A544W6U8)
  5-amino-1-(5-phospho-beta-D-ribosyl)imidazole + S-adenosyl-L-methionine = 4-amino-2-methyl-5-(phosphooxymethyl)pyrimidine + CO + 5'-deoxyadenosine + formate + L-methionine + 3 H(+) [RHEA:24840]
Member: thiazole synthase (EC 2.8.1.10). Genes: thiG (EAH80_25635, A0A502DZ25), thiG (D8S82_03865, A0A544W6C2)
  [ThiS sulfur-carrier protein]-C-terminal-Gly-aminoethanethioate + 2-iminoacetate + 1-deoxy-D-xylulose 5-phosphate = [ThiS sulfur-carrier protein]-C-terminal Gly-Gly + 2-[(2R,5Z)-2-carboxy-4-methylthiazol-5(2H)-ylidene]ethyl phosphate + 2 H2O + H(+) [RHEA:26297]
Member: aminopyrimidine aminohydrolase (EC 3.5.99.2). Genes: tenA (EAH80_15100, A0A502EAU6), tenA (D8S82_30985, A0A544VRQ6)
  4-amino-5-aminomethyl-2-methylpyrimidine + H2O = 4-amino-5-hydroxymethyl-2-methylpyrimidine + NH4(+) [RHEA:31799]
  thiamine + H2O = 5-(2-hydroxyethyl)-4-methylthiazole + 4-amino-5-hydroxymethyl-2-methylpyrimidine + H(+) [RHEA:17509]
